Menaquinone biosynthesis in Legionella brunensis

Class: Quinol/quinone metabolism. Proteins placed by automatic annotation (unreviewed entries).

Sub-pathway: menaquinol from 1,4-dihydroxy-2-naphthoate
Step 2 of 2: demethylmenaquinone methyltransferase (EC 2.1.1.163); 2-methoxy-6-polyprenyl-1,4-benzoquinol methylase (EC 2.1.1.201). Genes: ubiE (Lbru_0144, A0A0W0SUG0)
  a 2-demethylmenaquinol + S-adenosyl-L-methionine = a menaquinol + S-adenosyl-L-homocysteine + H(+) [RHEA:42640]
  a 2-methoxy-6-(all-trans-polyprenyl)benzene-1,4-diol + S-adenosyl-L-methionine = a 5-methoxy-2-methyl-3-(all-trans-polyprenyl)benzene-1,4-diol + S-adenosyl-L-homocysteine + H(+) [RHEA:28286]
